One subsystem of Path2Models BMID000000140786, a genome-scale metabolic model of Burkholderia phytofirmans (strain DSM 17436 / PsJN): 10 reactions and 10 genes.
The model assigns no subsystems; reactions are grouped by the KEGG pathway of their KEGG reaction, so a group may be only a fragment of its pathway. Arrows are two-way because the pipeline did not curate directions.

1. 3-methylcrotonyl-CoA:acetyl-CoA C-acyltransferase, EC 2.3.1.16
   CoA + 5-methyl-3-oxo-4-hexenoyl-CoA ⇌ acetyl-CoA(4-) + 3-methylbut-2-enoyl-CoA  (intracellular)
   Genes: Bphyt_0663 or Bphyt_3487
   KEGG R08095

2. 7-methyl-3-oxo-6-octenoyl-CoA:acetyl-CoA C-acyltransferase, EC 2.3.1.-, 2.3.1.16
   CoA + 7-methyl-3-oxooct-6-enoyl-CoA OK ⇌ acetyl-CoA(4-) + 5-methylhex-4-enoyl-CoA  (intracellular)
   Genes: Bphyt_0663 or Bphyt_3487
   KEGG R08091

3. R08092, EC 1.3.99.-
   FADH2 + (2E)-5-methylhexa-2,4-dienoyl-CoA ⇌ 5-methylhex-4-enoyl-CoA + FAD  (intracellular)
   Genes: Bphyt_0661
   KEGG R08092

4. 3-hydroxy-5-methylhex-4-enoyl-CoA hydro-lyase, EC 4.2.1.-, 4.2.1.17
   H2O + (2E)-5-methylhexa-2,4-dienoyl-CoA ⇌ 3-hydroxy-5-methylhex-4-enoyl-CoA  (intracellular)
   Genes: Bphyt_0484 or Bphyt_0785 or Bphyt_3485
   KEGG R08093

5. 3-hydroxy-3-(4-methylpent-3-en-1-yl)glutaryl-CoA acetate-lyase (7-methyl-3-oxooct-6-enoyl-CoA-forming), EC 4.1.3.26, 4.1.3.4
   4 H(+) + acetate + 7-methyl-3-oxooct-6-enoyl-CoA OK ⇌ 4 H(+) + 3-hydroxy-3-(4-methylpent-3-en-1-yl)glutaryl-CoA(5-)  (intracellular)
   Genes: Bphyt_0440 or Bphyt_0806 or Bphyt_6976
   KEGG R08090

6. R08087, EC 1.2.1.-
   H2O + (R)-(+)-citronellal + NAD(+) ⇌ H(+) + H(+) + NADH(2-) + citronellate  (intracellular)
   Genes: Bphyt_2728
   KEGG R08087

7. R08096, EC 1.2.1.-
   H2O + (S)-(-)-citronellal + NAD(+) ⇌ H(+) + H(+) + NADH(2-) + citronellate  (intracellular)
   Genes: Bphyt_2728
   KEGG R08096

8. alcohol dehydrogenase [NAD(P)+], EC 1.1.1.-
   (R)-(+)-citronellol + NAD(+) ⇌ H(+) + NADH(2-) + (R)-(+)-citronellal  (intracellular)
   Genes: Bphyt_2728
   KEGG R10125

9. R08084, EC 1.1.1.183
   H(+) + (R)-(+)-citronellal + NADPH ⇌ NADP(+) + (R)-(+)-citronellol  (intracellular)
   Genes: Bphyt_2728
   KEGG R08084

10. alcohol dehydrogenase [NAD(P)+], EC 1.1.1.-
   H(+) + NADH(2-) + (S)-(-)-citronellal ⇌ NAD(+) + (S)-(-)-citronellol  (intracellular)
   Genes: Bphyt_2728
   KEGG R10126

Genes: Bphyt_0663, Bphyt_3487, Bphyt_0661, Bphyt_0484, Bphyt_0785, Bphyt_3485, Bphyt_2728, Bphyt_0440, Bphyt_0806, Bphyt_6976

Subsystem: Geraniol degradation